Cell cycle organisation > cell cycle control > regulation
Setaria italica, MapMan bin assignment (PLAZA 5.0)

Identifier: 13.1.2
Parent bin: Cell cycle organisation > cell cycle control
Child terms with annotated genes: Cell cycle organisation > cell cycle control > regulation > MuvB/DREAM regulatory complexes (15); Cell cycle organisation > cell cycle control > regulation > key regulator (RBR) (2); Cell cycle organisation > cell cycle control > regulation > transcription factor (DEL) (2); Cell cycle organisation > cell cycle control > regulation > regulatory kinase (WEE1) (1); Cell cycle organisation > cell cycle control > regulation > regulatory factor (FBL17) (2); Cell cycle organisation > cell cycle control > regulation > regulatory helicase (RTEL) (1)

Cell cycle organisation > cell cycle control > regulation > MuvB/DREAM regulatory complexes (15):
- Seita.7G296800
- Seita.7G093800
- Seita.9G537400
- Seita.5G136900
- Seita.9G308900
- Seita.5G326500
- Seita.5G270300
- Seita.1G183900
- Seita.4G161800
- Seita.2G298500
- Seita.7G011900
- Seita.9G240800
- Seita.8G160000
- Seita.1G122800
- Seita.9G064100

Cell cycle organisation > cell cycle control > regulation > key regulator (RBR) (2):
- Seita.6G228300
- Seita.8G140600

Cell cycle organisation > cell cycle control > regulation > transcription factor (DEL) (2):
- Seita.1G314900
- Seita.4G108100

Cell cycle organisation > cell cycle control > regulation > regulatory kinase (WEE1) (1):
- Seita.1G095100

Cell cycle organisation > cell cycle control > regulation > regulatory factor (FBL17) (2):
Seita.3G379200, Seita.9G163200

Cell cycle organisation > cell cycle control > regulation > regulatory helicase (RTEL) (1):
Seita.5G211100
